Organism: Nothoprocta perdicaria. Proteins placed by automatic annotation (unreviewed entries).

Sub-pathway: L-arginine from L-ornithine and carbamoyl phosphate
Step 2 of 3: argininosuccinate synthase (EC 6.3.4.5). Genes: ASS1 (A0A8C6YKJ9)
  L-citrulline + L-aspartate + ATP = 2-(N(omega)-L-arginino)succinate + AMP + diphosphate + H(+) [RHEA:10932]

Pathway: L-arginine biosynthesis (amino-acid biosynthesis) in Nothoprocta perdicaria.
